Organism: Helicobacter japonicus. Proteins placed by automatic annotation (unreviewed entries).

Sub-pathway: 3-deoxy-D-manno-octulosonate from D-ribulose 5-phosphate
Step 2 of 3: 3-deoxy-8-phosphooctulonate synthase (EC 2.5.1.55). Genes: kdsA (LS65_004585, A0A4U8TSY9)
  D-arabinose 5-phosphate + phosphoenolpyruvate + H2O = 3-deoxy-alpha-D-manno-2-octulosonate-8-phosphate + phosphate [RHEA:14053]

Pathway: 3-deoxy-D-manno-octulosonate biosynthesis (carbohydrate biosynthesis) in Helicobacter japonicus.
